One subsystem of EMBL GEMs Stenotrophomonas ginsengisoli DSM 24757, a genome-scale metabolic model of Stenotrophomonas ginsengisoli DSM 24757: 12 reactions and 10 genes.
The model file names no subsystems; reactions are grouped by the subsystem or pathway that their identifiers have in BiGG, VMH, KEGG or MetaCyc, so a group may be only a fragment of its pathway.

1. Alkaline phosphatase  Dihydroneopterin, EC 3.1.3.1
   2-Amino-4-hydroxy-6-(erythro-1,2,3-trihydroxypropyl)dihydropteridine triphosphate + 3 H2O -> Dihydroneopterin + 2 H+ + 3 Phosphate  (cytosol)
   Genes: WP_057637896.1

2. Glycolaldehyde dehydrogenase, EC 1.2.1.21
   Glycolaldehyde + H2O + Nicotinamide adenine dinucleotide -> Glycolate + 2 H+ + Nicotinamide adenine dinucleotide - reduced  (cytosol)

3. 2-amino-4-hydroxy-6-hydroxymethyldihydropteridine diphosphokinase
   ATP + 2 Amino 4 hydroxy 6 hydroxymethyl 7 8 dihydropteridine -> AMP + H+ + 2 Amino 4 hydroxy 6 hydroxymethyl 7 8 dihydropteridine diphosphate  (cytosol)
   Genes: WP_057637127.1 or WP_083489878.1

4. Dihydropteroate synthase, EC 2.5.1.15
   4-Aminobenzoate + 2 Amino 4 hydroxy 6 hydroxymethyl 7 8 dihydropteridine diphosphate -> Dihydropteroate + Diphosphate  (cytosol)
   Genes: WP_057637127.1 or WP_057637617.1

5. Methylenetetrahydrofolate dehydrogenase (NADP), EC 1.5.1.5
   5,10-Methylenetetrahydrofolate + Nicotinamide adenine dinucleotide phosphate <-> 5,10-Methenyltetrahydrofolate + Nicotinamide adenine dinucleotide phosphate - reduced  (cytosol)
   Genes: WP_057638991.1

6. Methenyltetrahydrofolate cyclohydrolase, EC 3.5.4.9
   H2O + 5,10-Methenyltetrahydrofolate <-> 10-Formyltetrahydrofolate + H+  (cytosol)
   Genes: WP_057638991.1

7. Formyltetrahydrofolate deformylase, EC 3.5.1.10
   10-Formyltetrahydrofolate + H2O -> Formate + H+ + 5,6,7,8-Tetrahydrofolate  (cytosol)
   Genes: WP_057637419.1

8. Tetrahydrofolate aminomethyltransferase, EC 2.1.2.10
   H2O + 5,10-Methenyltetrahydrofolate -> 5-Formyltetrahydrofolate + H+  (cytosol)
   Genes: WP_057638335.1

9. Aminomethyltransferase, EC 2.1.2.10
   5-Formyltetrahydrofolate + H+ -> H2O + 5,10-Methenyltetrahydrofolate  (cytosol)
   Genes: WP_057636923.1

10. 5 10 methylenetetrahydrofolatereductase  NADPH, EC 1.5.1.20
   2 H+ + 5,10-Methylenetetrahydrofolate + Nicotinamide adenine dinucleotide phosphate - reduced -> 5-Methyltetrahydrofolate + Nicotinamide adenine dinucleotide phosphate  (cytosol)
   Genes: WP_057638301.1

11. Dihydrofolate reductase
   7,8-Dihydrofolate + Nicotinamide adenine dinucleotide phosphate <-> Nicotinamide adenine dinucleotide phosphate - reduced + Folate  (cytosol)
   Genes: WP_057637364.1

12. Folate reductase, EC 1.5.1.3
   Nicotinamide adenine dinucleotide phosphate - reduced + Folate -> 7,8-Dihydrofolate + Nicotinamide adenine dinucleotide phosphate  (cytosol)
   Genes: WP_057637364.1

Genes: WP_057637896.1, WP_057637364.1, WP_057637127.1, WP_057637617.1, WP_057636923.1, WP_057637419.1, WP_083489878.1, WP_057638991.1, WP_057638301.1, WP_057638335.1

Subsystem: Folate Metabolism